Organism: Haloglomus halophilum ZY41, genome GCF_024298885.1 (Euryarchaeota); 1 of 25 orthologous groups of one pathway present.

- PAAR, Type VI secretion system tip component, contains N-terminal Pro-Ala-Ala-Arg (PAAR) domain (COG4104): NL114_RS01365 (WP_254823012.1, 271 aa)
Not found in this genome: TssA (COG3515), TssB (COG3516), TssC (COG3517), TssD (COG3157), TssE (COG3518), TssF (COG3519), TssG (COG3520), TssI (COG3501), TssJ (COG3521), TssK (COG3522), TssL (COG3455), TssM (COG3523), TssN (COG6047), TssO (COG6048), Fha1 (COG3456), TagF (COG3913), TagJ (COG4455), TagO (COG6040), Tai4 (COG6045), Tsi6 (COG6042), Tsi6 (COG6043), TsiV (COG6046), Tae4 (COG6044), VasL (COG6041)

Pathway or system: Type VI secretion system.
